LPS lipid A biosynthesis in Pedobacter paludis

Class: Bacterial outer membrane biogenesis. Proteins placed by automatic annotation (unreviewed entries).

Member: UDP-3-O-(3-hydroxymyristoyl)glucosamine N-acyltransferase (EC 2.3.1.191). Genes: lpxD (DF947_06705, A0A317F3Z3)
  a UDP-3-O-[(3R)-3-hydroxyacyl]-alpha-D-glucosamine + a (3R)-hydroxyacyl-[ACP] = a UDP-2-N,3-O-bis[(3R)-3-hydroxyacyl]-alpha-D-glucosamine + holo-[ACP] + H(+) [RHEA:53836]
